Glycogen biosynthesis in Ruania alkalisoli

Class: Glycan biosynthesis. Proteins placed by automatic annotation (unreviewed entries).

Member: glucose-1-phosphate adenylyltransferase (EC 2.7.7.27). Genes: glgC (IM660_08480, A0A7M1SXG2)
  alpha-D-glucose 1-phosphate + ATP + H(+) = ADP-alpha-D-glucose + diphosphate [RHEA:12120]
Member: maltokinase (EC 2.7.1.175). Genes: glgB (IM660_13220, A0A7M1SR67)
  D-maltose + ATP = alpha-maltose 1-phosphate + ADP + H(+) [RHEA:31915]
